Organism: Cucumis sativus L.
Source: MapMan bin assignment (PLAZA 5.0)

Genes assigned to this bin (1):
- CsaV3_2G015630

MapMan bin: Photosynthesis > calvin cycle > ribulose-1,5-bisphosphat carboxylase/oxygenase (RuBisCo) activity > RuBisCo regulation > rbcL-mRNA stability factor (MRL1)
Identifier: 1.2.1.3.5
Parent bin: Photosynthesis > calvin cycle > ribulose-1,5-bisphosphat carboxylase/oxygenase (RuBisCo) activity > RuBisCo regulation
